Amino sugar and nucleotide sugar metabolism - Candidatus Steffania adelgidicola
KEGG pathway sade00520
Organism: Candidatus Steffania adelgidicola (Prokaryotes > Bacteria > other Gammaproteobacteria > Steffania)
Genes are placed on KEGG's reference pathway by orthology. The organism may not use every step.
Only part of this genome's gene assignments is listed here.
Class: Metabolism > Glycan biosynthesis and metabolism

UDP-MurNAc biosynthesis, Fru-6P => UDP-MurNAc (module M00995, complete in this genome):
1) D-Fructose 6-phosphate => D-Glucosamine 6-phosphate. L-Glutamine + D-Fructose 6-phosphate <=> L-Glutamate + D-Glucosamine 6-phosphate (R00768, EC 2.6.1.16). Catalysed by glutamine---fructose-6-phosphate transaminase (isomerizing): glmS (GFK82_00832).
2) D-Glucosamine 6-phosphate <=> alpha-D-Glucosamine 1-phosphate. alpha-D-Glucosamine 1-phosphate <=> D-Glucosamine 6-phosphate (R02060, EC 5.4.2.10). Catalysed by phosphoglucosamine mutase: glmM (GFK82_00333).
3) alpha-D-Glucosamine 1-phosphate => N-Acetyl-alpha-D-glucosamine 1-phosphate. Acetyl-CoA + alpha-D-Glucosamine 1-phosphate <=> CoA + N-Acetyl-alpha-D-glucosamine 1-phosphate (R05332, EC 2.3.1.157). Catalysed by bifunctional UDP-N-acetylglucosamine pyrophosphorylase / glucosamine-1-phosphate N-acetyltransferase: glmU (GFK82_00831).
4) N-Acetyl-alpha-D-glucosamine 1-phosphate => UDP-N-acetyl-alpha-D-glucosamine. UTP + N-Acetyl-alpha-D-glucosamine 1-phosphate <=> Diphosphate + UDP-N-acetyl-alpha-D-glucosamine (R00416, EC 2.7.7.23). Catalysed by bifunctional UDP-N-acetylglucosamine pyrophosphorylase / glucosamine-1-phosphate N-acetyltransferase: glmU.
5) UDP-N-acetyl-alpha-D-glucosamine => UDP-N-acetyl-3-(1-carboxyvinyl)-D-glucosamine. Phosphoenolpyruvate + UDP-N-acetyl-alpha-D-glucosamine <=> UDP-N-acetyl-3-(1-carboxyvinyl)-D-glucosamine + Orthophosphate (R00660, EC 2.5.1.7). Catalysed by UDP-N-acetylglucosamine 1-carboxyvinyltransferase: murA (GFK82_00721).
6) UDP-N-acetyl-3-(1-carboxyvinyl)-D-glucosamine => UDP-N-acetylmuramate. UDP-N-acetylmuramate + NAD+ <=> UDP-N-acetyl-3-(1-carboxyvinyl)-D-glucosamine + NADH + H+ (R03191, EC 1.3.1.98). Catalysed by UDP-N-acetylmuramate dehydrogenase: murB (GFK82_00659). Alternatively: UDP-N-acetylmuramate + NADP+ <=> UDP-N-acetyl-3-(1-carboxyvinyl)-D-glucosamine + NADPH + H+ (R03192, EC 1.3.1.98). Catalysed by UDP-N-acetylmuramate dehydrogenase: murB.

UDP-GlcA/GalA biosynthesis, UDP-Glc => UDP-GlcA => UDP-GalA (module M00999, complete in this genome):
1) UDP-glucose => UDP-glucuronate. UDP-glucose + H2O + 2 NAD+ <=> UDP-glucuronate + 2 NADH + 2 H+ (R00286, EC 1.1.1.22). Catalysed by UDPglucose 6-dehydrogenase: tuaD (GFK82_00236).
2) UDP-glucuronate <=> UDP-D-galacturonate (R01385, EC 5.1.3.6). Catalysed by UDP-glucuronate 4-epimerase: wbgU (GFK82_00587).

UDP-Glc biosynthesis, Glc => UDP-Glc (module M00549, partly present):
1) alpha-D-Glucose => alpha-D-Glucose 6-phosphate. Reaction R01786 or R02189.
2) alpha-D-Glucose 6-phosphate <=> D-Glucose 1-phosphate. D-Glucose 1-phosphate <=> alpha-D-Glucose 6-phosphate (R00959, EC 5.4.2.2). Catalysed by phosphoglucomutase: pgm (GFK82_00533).
3) D-Glucose 1-phosphate <=> UDP-glucose. UTP + D-Glucose 1-phosphate <=> Diphosphate + UDP-glucose (R00289, EC 2.7.7.9). Catalysed by UTP--glucose-1-phosphate uridylyltransferase: galU (GFK82_00237).

Further reactions:
- alpha-D-Glucose 6-phosphate <=> beta-D-Fructose 6-phosphate (R02740, EC 5.3.1.9). Catalysed by glucose-6-phosphate isomerase: pgi (GFK82_00654).
- alpha-D-Glucose 6-phosphate <=> D-Fructose 6-phosphate (R13199, EC 5.3.1.9). Catalysed by glucose-6-phosphate isomerase: pgi.
- D-Glucose 1-phosphate => dTDP-glucose. dTTP + D-Glucose 1-phosphate <=> Diphosphate + dTDP-glucose (R02328, EC 2.7.7.24). Catalysed by glucose-1-phosphate thymidylyltransferase: rffH (GFK82_00088).
- D-Mannose => D-Mannose 6-phosphate. Protein N(pi)-phospho-L-histidine + D-Mannose <=> Protein histidine + D-Mannose 6-phosphate (R02630, EC 2.7.1.191). Catalysed by mannose PTS system EIIAB component: manX (GFK82_00470); mannose PTS system EIIC component: manY (GFK82_00469); mannose PTS system EIID component: manZ (GFK82_00468).

Modules complete in this genome:
- UDP-GlcNAc biosynthesis, prokaryotes, Fru-6P => UDP-GlcNAc (M00909)
- UDP-MurNAc biosynthesis, Fru-6P => UDP-MurNAc (M00995)
- UDP-GlcA/GalA biosynthesis, UDP-Glc => UDP-GlcA => UDP-GalA (M00999)
